A KEGG organism pathway
Organism: Yersinia massiliensis (Prokaryotes > Bacteria > Enterobacteria > Yersinia)
Genes are placed on KEGG's reference pathway by orthology. The organism may not use every step.

Reactions
* Succinate + Quinone => Fumarate + Hydroquinone. Quinone + Succinate <=> Hydroquinone + Fumarate (R02164, EC 1.3.5.1). Catalysed by succinate dehydrogenase flavoprotein subunit: DA391_15605; succinate dehydrogenase iron-sulfur subunit: sdhB (DA391_15600); succinate dehydrogenase cytochrome b subunit: DA391_15615; succinate dehydrogenase membrane anchor subunit: DA391_15610; succinate dehydrogenase flavoprotein subunit: DA391_20465; succinate dehydrogenase iron-sulfur subunit: DA391_20470; succinate dehydrogenase subunit C: DA391_20475; succinate dehydrogenase subunit D: DA391_20480.
* Ubiquinone + NADH + H+ => Ubiquinol + NAD+. Ubiquinone + NADH + H+ + 4 H+ <=> Ubiquinol + NAD+ + 4 H+ (R11945, EC 7.1.1.2). Catalysed by NADH-quinone oxidoreductase subunit A: nuoA (DA391_15330); NADH-quinone oxidoreductase subunit E: DA391_15315; NADH-quinone oxidoreductase subunit F: DA391_15310; NADH-quinone oxidoreductase subunit G: DA391_15305; NADH-quinone oxidoreductase subunit H: DA391_15300; NADH-quinone oxidoreductase subunit I: DA391_15295; NADH-quinone oxidoreductase subunit J: DA391_15290; NADH-quinone oxidoreductase subunit K: DA391_15285; NADH-quinone oxidoreductase subunit L: DA391_15280; NADH-quinone oxidoreductase subunit M: DA391_15275; NADH-quinone oxidoreductase subunit N: DA391_15270; NADH-quinone oxidoreductase subunit C/D: DA391_15320.

Other genes on the map
* DA391_15325: NADH-quinone oxidoreductase subunit
* DA391_13440: NAD(P)/FAD-dependent oxidoreductase [K03885; EC 1.6.5.9]
* DA391_16985: protoheme IX farnesyltransferase [K02257; EC 2.5.1.141]
* DA391_16980: cytochrome o ubiquinol oxidase subunit IV [K02300]
* DA391_16975: cytochrome o ubiquinol oxidase subunit III [K02299]
* DA391_16970: cytochrome o ubiquinol oxidase subunit I [K02298; EC 7.1.1.3]
* DA391_16965: cytochrome o ubiquinol oxidase subunit II [K02297; EC 7.1.1.3]
* DA391_12800: cytochrome ubiquinol oxidase subunit I [K00425; EC 7.1.1.7]
* DA391_15570: cytochrome bd-I ubiquinol oxidase subunit CydA [K00425; EC 7.1.1.7]
* cydB (DA391_12805): cytochrome d ubiquinol oxidase subunit II [K00426; EC 7.1.1.7]
* cydB (DA391_15565): cytochrome d ubiquinol oxidase subunit II [K00426; EC 7.1.1.7]
* DA391_15560: cytochrome bd-I oxidase subunit CydX [K00424; EC 7.1.1.7]
* atpA (DA391_22980): ATP synthase subunit alpha [K02111; EC 7.1.2.2, 7.2.2.1]
* atpD (DA391_22990): ATP synthase subunit beta [K02112; EC 7.1.2.2, 7.2.2.1]
* DA391_22985: ATP synthase subunit gamma [K02115]
* DA391_22975: F0F1 ATP synthase subunit delta [K02113]
* atpC (DA391_22995): F0F1 ATP synthase subunit epsilon [K02114]
* DA391_22960: F0F1 ATP synthase subunit
* DA391_22970: ATP synthase subunit
* DA391_22965: ATP synthase subunit

The pathway described above: Oxidative phosphorylation - Yersinia massiliensis
KEGG pathway yma00190
Class: Metabolism > Energy metabolism

Modules complete in this genome
* Fumarate reductase, prokaryotes (M00150)
* Cytochrome bd ubiquinol oxidase (M00153)
* NADH:quinone oxidoreductase, prokaryotes (M00144)
* Succinate dehydrogenase, prokaryotes (M00149)
* Cytochrome o ubiquinol oxidase (M00417)
* F-type ATPase, prokaryotes and chloroplasts (M00157)
